Organism: Xenopus tropicalis

Ligands in cell-cell communication lists:
- XB5838993: listed by ConnectomeDB2025; inferred from the human pair; PMID 14530377

Receptor: [provisional:chad] itgad